Histidine biosynthesis in Eubacterium eligens ATCC 27750

Genome GCF_000146185.1 (Clostridia); 8 of 11 orthologous groups present.

- PrsA, Phosphoribosylpyrophosphate synthetase (COG0462; EC 2.7.6.1): EUBELI_RS09240 (WP_012740143.1, 394 aa)
  D-ribose 5-phosphate + ATP = 5-phospho-alpha-D-ribose 1-diphosphate + AMP + H(+)
- HisG, ATP phosphoribosyltransferase (COG0040; EC 2.4.2.17): EUBELI_RS04935 (WP_012739259.1, 216 aa)
  1-(5-phospho-beta-D-ribosyl)-ATP + diphosphate = 5-phospho-alpha-D-ribose 1-diphosphate + ATP
- HisI1, Phosphoribosyl-AMP cyclohydrolase (COG0139; EC 3.5.4.19): EUBELI_RS14605 (WP_228003432.1, 114 aa)
  1-(5-phospho-beta-D-ribosyl)-5'-AMP + H2O = 1-(5-phospho-beta-D-ribosyl)-5-[(5-phospho-beta-D-ribosylamino)methylideneamino]imidazole-4-carboxamide
- HisF, Imidazole glycerol-phosphate, synthase subunit (COG0107; EC 4.3.2.10): EUBELI_RS04255 (WP_012739125.1, 252 aa)
  5-[(5-phospho-1-deoxy-D-ribulos-1-ylimino)methylamino]-1-(5-phospho-beta-D-ribosyl)imidazole-4-carboxamide + L-glutamine = D-erythro-1-(imidazol-4-yl)glycerol 3-phosphate + 5-amino-1-(5-phospho-beta-D-ribosyl)imidazole-4-carboxamide + L-glutamate + H(+)
- HisH, Imidazole glycerol-phosphate synthase, glutamine amidotransferase subunit (COG0118; EC 4.3.2.10): EUBELI_RS04250 (WP_012739124.1, 201 aa)
  5-[(5-phospho-1-deoxy-D-ribulos-1-ylimino)methylamino]-1-(5-phospho-beta-D-ribosyl)imidazole-4-carboxamide + L-glutamine = D-erythro-1-(imidazol-4-yl)glycerol 3-phosphate + 5-amino-1-(5-phospho-beta-D-ribosyl)imidazole-4-carboxamide + L-glutamate + H(+)
- HisB2, Imidazole glycerol-phosphate dehydratase (COG0131; EC 4.2.1.19): EUBELI_RS04925 (WP_012739257.1, 199 aa)
  D-erythro-1-(imidazol-4-yl)glycerol 3-phosphate = 3-(imidazol-4-yl)-2-oxopropyl phosphate + H2O
- HIS2, Histidinol phosphatase, PHP family (COG1387; EC 3.1.3.15): EUBELI_RS05775 (WP_041688120.1, 269 aa), EUBELI_RS13225 (WP_012740892.1, 238 aa)
  L-histidinol phosphate + H2O = L-histidinol + phosphate
- HisD, Histidinol dehydrogenase (COG0141; EC 1.1.1.23): EUBELI_RS04930 (WP_012739258.1, 430 aa)
  L-histidinol + 2 NAD(+) + H2O = L-histidine + 2 NADH + 3 H(+)
Not found in this genome: HisI2 (COG0140), HisA (COG0106), HisB1/GmhB (COG0241)
